EMBL GEMs Caballeronia telluris: 4 hydroxyphenylacetate catabolism
Organism: Caballeronia telluris
6 reactions and 7 genes.
The model file names no subsystems; reactions are grouped by the subsystem or pathway that their identifiers have in BiGG, VMH, KEGG or MetaCyc, so a group may be only a fragment of its pathway.

1. 4 hydroxyphenylacetate 3 monooxygenase FADH2 (4HOXPACMOF), EC 1.14.14.9
   Flavin adenine dinucleotide reduced + O2 + 4-Hydroxyphenylacetate => Flavin adenine dinucleotide oxidized + H2O + 3-4-Dihydroxyphenylacetate  (cytosol)
   Genes: WP_087630470.1

2. 3 4 dihydroxyphenylacetate 2 3 dioxygenase (DHPDO), EC 1.13.11.15
   O2 + 3-4-Dihydroxyphenylacetate => H+ + 2-Hydroxy-5-carboxymethylmuconate-Semialdehyde  (cytosol)

3. 4 hydroxyphenylacetate 3 monooxygenase nadh (HPA3MO), EC 1.14.14.9
   H+ + Nicotinamide adenine dinucleotide - reduced + O2 + 4-Hydroxyphenylacetate => H2O + Nicotinamide adenine dinucleotide + 3-4-Dihydroxyphenylacetate  (cytosol)
   Genes: WP_087630219.1 or WP_087630468.1 or WP_087630470.1

4. 5 carboxy 2 oxohept 3 enedioate decarboxylation (OPTCCL)
   H+ + 5-Carboxy-2-oxohept-3-enedioate => CO2 + 2-Hydroxyhepta-2-4-dienedioate  (cytosol)
   Genes: WP_087631991.1 or WP_087633421.1 or WP_087633486.1

5. 2hh24dd hydratase (2HH24DDH)
   H2O + 2-Hydroxyhepta-2-4-dienedioate => 4-Hydroxy-2-ketopimelate  (cytosol)

6. 4h2kpi Lyase (4H2KPILY), EC 4.1.2.52
   4-Hydroxy-2-ketopimelate => Pyruvate + Succinic semialdehyde  (cytosol)
   Genes: WP_087631916.1